vitamin E biosynthesis (tocotrienols)

Organism: Malus domestica
Source: MdomesticaCyc enzyme list, placed on PMN pathways by enzyme name (computationally predicted pathway/genome database)

Reaction steps:
1. geranylgeranyl diphosphate + homogentisate + H+ => diphosphate + 2-methyl-6-geranylgeranyl-1,4-benzoquinol + CO2 (EC 2.5.1.116; RXN-14929)
   enzyme: homogentisate geranylgeranyl transferase, encoded by MD08G1060100
2. 2-methyl-6-geranylgeranyl-1,4-benzoquinol => δ-tocotrienol (EC 5.5.1.24; RXN-14921)
   enzyme: delta-tocotrienol cyclase, encoded by MD08G1115600, MD15G1095400
3. S-adenosyl-L-methionine + δ-tocotrienol => S-adenosyl-L-homocysteine + β-tocotrienol + H+ (EC 2.1.1.95; RXN-14919)
   enzyme: delta-tocotrienol methyltransferase, encoded by MD02G1136800, MD06G1192300, MD12G1017400, MD13G1072700, MD14G1015100, MD14G1198900
4. S-adenosyl-L-methionine + 2-methyl-6-geranylgeranyl-1,4-benzoquinol => S-adenosyl-L-homocysteine + 2,3-dimethyl-6-geranylgeranyl-1,4-benzoquinol + H+ (EC 2.1.1.295; RXN-14917)
   enzyme: 2-methyl-6-geranylgeranyl-1,4-benzoquinol methyltransferase, encoded by MD03G1256900, MD11G1277500, MD13G1201900, MD16G1202200
   follows step 1
5. 2,3-dimethyl-6-geranylgeranyl-1,4-benzoquinol => γ-tocotrienol (EC 5.5.1.24; RXN-14922)
   enzyme: gamma-tocotrienol cyclase, encoded by MD08G1115600, MD15G1095400
6. S-adenosyl-L-methionine + γ-tocotrienol => S-adenosyl-L-homocysteine + α-tocotrienol + H+ (EC 2.1.1.95; RXN-14918)
   enzyme: gamma-tocotrienol methyltransferase, encoded by MD02G1136800, MD06G1192300, MD12G1017400, MD13G1072700, MD14G1015100, MD14G1198900

Genes (13): MD08G1060100, MD08G1115600, MD15G1095400, MD02G1136800, MD06G1192300, MD12G1017400, MD13G1072700, MD14G1015100, MD14G1198900, MD03G1256900, MD11G1277500, MD13G1201900, MD16G1202200

Identifier: PWY-7436
Synonyms: tocotrienol biosynthesis
Pathway class: Quinol and Quinone Biosynthesis; Vitamin Biosynthesis
Linked pathways: geranylgeranyl diphosphate -> geranylgeranyl diphosphate biosynthesis; homogentisate -> L-phenylalanine biosynthesis III (cytosolic, plants) -> 4-hydroxyphenylpyruvate biosynthesis
Evidence in the reference record: experimental
References: PMID 8827691, 23733887, 12897790, 8464850, 21223386, 22763462, 18810749, 17110122, 526275

Summary (from the reference record of this pathway):
The term vitamin E (tocochromenols) is a collective term for the eight forms of tocotrienols and tocopherols, each existing as α, β, γ, and δ species. Structurally tocotrienols and tocopherols differ only in the degree of unsaturation of their side-chain. The tocotrienol chain comprises three trans-double bonds, whereas the tocopherol chain is fully saturated. In addition, the α, β, γ, and δ species of both compound groups vary in the methylation pattern of the chromanol ring [PMID 12897790]. The tocotrienols are mostly found in monocots and a few dicots [PMID 17110122] whereas tocopherols are wider spread in the plant kingdom and dominate in the dicots [PMID 8827691]. Tocotrienols are known as potent antioxidant and because of that have been appreciated for their nutritive value in human food and animal fodder [PMID 8464850]. Moreover, health-promoting assets of tocotrienols such as anticancer properties [PMID 22095072] made this compound group commercially interesting as nutraceuticals. The biosynthetic pathway of tocotrienols (this pathway) only differs in one step from the biosynthesis of tocopherols (see vitamin E biosynthesis (tocopherols)). The first committed step of the pathway catalyzed by the homogentisate geranylgeranyl transferase (HGGT) is characterized by the high acceptance of geranylgeranyl diphosphate over the similar phytyl diphosphate which leads the way into tocopherol biosynthesis [PMID 12897790, 21223386]. All other enzymes after this step, i.e. tocopherol cyclases [PMID 18810749, 23733887] and tocopherol methyltransferases [PMID 22763462] can work with either one of the precursors and produce either tocotrienols, tocopherols or a mixture of both. This could also be demonstrated by introducing barley HGGT to species which do not produce tocotrienols, e.g. Arabidopsis, corn and tobacco. As a result of the transformation the transgenic plants produced predominantly tocotrienols and enhanced the overall production of vitamin E in those species [PMID 12897790, 21223386, 18810749, 526275].
